Organism: Tolypocladium capitatum. Proteins placed by automatic annotation (unreviewed entries).

Sub-pathway: dehydro-D-arabinono-1,4-lactone from D-arabinose
Step 2 of 2: D-arabinono-1,4-lactone oxidase (EC 1.1.3.37). Genes: TCAP_07379 (A0A2K3PZ36)
  D-arabinono-1,4-lactone + O2 = dehydro-D-arabinono-1,4-lactone + H2O2 + H(+) [RHEA:23756]

Pathway: D-erythroascorbate biosynthesis (cofactor biosynthesis) in Tolypocladium capitatum.
